Coenzyme metabolism > phylloquinone biosynthesis > salvage phytyl-diphosphate biosynthesis
Vaccinium macrocarpon, MapMan bin assignment (PLAZA 5.0)

Identifier: 7.14.1
Parent bin: Coenzyme metabolism > phylloquinone biosynthesis
Child terms with annotated genes: Coenzyme metabolism > phylloquinone biosynthesis > salvage phytyl-diphosphate biosynthesis > phytyl-phosphate kinase (VTE6) (1)

Coenzyme metabolism > phylloquinone biosynthesis > salvage phytyl-diphosphate biosynthesis > phytyl-phosphate kinase (VTE6) (1):
- vmacro11968
